# Longevity regulating pathway - multiple species - Ursus arctos (brown bear)
KEGG pathway uah04213
Organism: Ursus arctos (brown bear) (Eukaryotes > Animals > Mammals > Carnivora)
Derived from the reference map by orthology, which does not show that the pathway is active here.
Class: Organismal Systems > Aging

Interactions and regulation (reference wiring, genes placed by orthology)
INS activates INSR.
INSR activates IRS1 group (IRS1, IRS2, IRS4, 113267858 [IRS3]).
IRS1 group activates PIK3CB group (PIK3CB, PIK3CA, PIK3CD, PIK3R3, PIK3R1, PIK3R2).
PIK3CB group activates Phosphatidylinositol-3,4,5-trisphosphate.
Phosphatidylinositol-3,4,5-trisphosphate activates AKT2/AKT3/AKT1.
AKT2/AKT3/AKT1 activates ADCY1 group (ADCY1, ADCY2, ADCY3, ADCY4, ADCY5, ADCY6, ADCY7, ADCY8, ADCY9).
AKT2/AKT3/AKT1 inhibits FOXO1/FOXO3 by phosphorylation.
AKT2/AKT3/AKT1 activates MTOR/RPTOR/AKT1S1 by phosphorylation.
AKT2/AKT3/AKT1 indirectly activates PRKAA2 group (PRKAA2, PRKAA1, PRKAB2, PRKAB1, PRKAG2, PRKAG3, PRKAG1).
ADCY1 group activates 3',5'-Cyclic AMP.
3',5'-Cyclic AMP activates PRKACA/PRKACB.
PRKACA/PRKACB inhibits FOXO1/FOXO3 by phosphorylation.
FOXO1/FOXO3 induces expression of SOD2, CAT and ATG5.
PRKAA2 group inhibits MTOR/RPTOR/AKT1S1.
MTOR/RPTOR/AKT1S1 activates RPS6KB2/RPS6KB1 by phosphorylation.
IGF1 activates IGF1R.
IGF1R activates HRAS group (HRAS, KRAS, NRAS, 113257418 [HRAS]).
HRAS group activates PIK3CB group.
INS/IGF1 activates IGF1R.
IGF1R activates IRS1 and PIK3CB group.
IRS1 activates PIK3CB group.
AKT2/AKT3/AKT1 inhibits FOXO3 by phosphorylation.
AKT2/AKT3/AKT1 activates MTOR/RPTOR by phosphorylation.
FOXO3 induces expression of SOD2/SOD1 and HSPA8 group (HSPA8, HSPA6, CRYAB, 113243744 [HSPA1_6_8], 113250194 [HSPA1_6_8], 113250195 [HSPA1_6_8]).
MTOR/RPTOR activates RPS6KB2/RPS6KB1 by phosphorylation.
MTOR/RPTOR inhibits EIF4EBP2.
EIF4EBP2 induces expression of SOD2/SOD1 and HSPA8 group.
SIRT1 activates FOXO1/FOXO3.
PRKAA2 group inhibits MTOR/RPTOR.
HDAC2/HDAC1 indirectly inhibits SIRT1.
INSR activates IRS1 and PIK3CB/PIK3CA/PIK3CD.
IRS1 activates PIK3CB/PIK3CA/PIK3CD.
PIK3CB/PIK3CA/PIK3CD activates Phosphatidylinositol-3,4,5-trisphosphate.
RPS6KB2/RPS6KB1 inhibits FOXA2.
FOXA2 induces expression of SOD2 and CAT.
FOXO3 induces expression of SOD2 and CAT.
SIRT1 activates FOXO3.

Genes
PIK3CB (113253989): phosphatidylinositol 4,5-bisphosphate 3-kinase catalytic subunit beta isoform isoform X1 [K00922; EC 2.7.1.153]
PIK3CA (113254799): phosphatidylinositol 4,5-bisphosphate 3-kinase catalytic subunit alpha isoform [K00922; EC 2.7.1.153]
PIK3CD (113270537): phosphatidylinositol 4,5-bisphosphate 3-kinase catalytic subunit delta isoform isoform X1 [K00922; EC 2.7.1.153]
PIK3R3 (113254730): phosphatidylinositol 3-kinase regulatory subunit gamma isoform X2 [K02649]
PIK3R1 (113255266): phosphatidylinositol 3-kinase regulatory subunit alpha isoform X1 [K02649]
PIK3R2 (113256705): phosphatidylinositol 3-kinase regulatory subunit beta [K02649]
113257418: GTPase HRas-like [K02833]
HRAS (125282300): GTPase HRas isoform X1 [K02833]
113243744: heat shock 70 kDa protein 1-like [K03283]
113250194: heat shock 70 kDa protein 1 [K03283]
113250195: heat shock 70 kDa protein 1 [K03283]
HSPA8 (113259928): heat shock cognate 71 kDa protein isoform X2 [K03283]
HSPA6 (113268759): LOW QUALITY PROTEIN: heat shock 70 kDa protein 6 [K03283]
CLPB (113269271): ATP-dependent Clp protease ATP-binding subunit ClpB [K03695]
CAT (113265048): catalase isoform X2 [K03781; EC 1.11.1.6]
PRKACA (113247197): cAMP-dependent protein kinase catalytic subunit alpha [K04345; EC 2.7.11.11]
PRKACB (113254486): cAMP-dependent protein kinase catalytic subunit beta isoform X1 [K04345; EC 2.7.11.11]
AKT2 (113243572): RAC-beta serine/threonine-protein kinase isoform X2 [K04456; EC 2.7.11.1]
AKT3 (113262966): RAC-gamma serine/threonine-protein kinase isoform X1 [K04456; EC 2.7.11.1]
AKT1 (113267192): RAC-alpha serine/threonine-protein kinase isoform X1 [K04456; EC 2.7.11.1]
INS (113243960): insulin [K04526]
INSR (113242935): insulin receptor isoform X1 [K04527; EC 2.7.10.1]
SOD2 (113259615): superoxide dismutase [Mn], mitochondrial [K04564; EC 1.15.1.1]
SOD1 (113266578): superoxide dismutase [Cu-Zn] [K04565; EC 1.15.1.1]
RPS6KB2 (113244028): ribosomal protein S6 kinase beta-2 [K04688; EC 2.7.11.1]
RPS6KB1 (113268897): ribosomal protein S6 kinase beta-1 isoform X1 [K04688; EC 2.7.11.1]
IGF1R (113263646): insulin-like growth factor 1 receptor [K05087; EC 2.7.10.1]
IGF1 (113256079): insulin-like growth factor I isoform X1 [K05459]
HDAC2 (113264707): histone deacetylase 2 [K06067; EC 3.5.1.98]
HDAC1 (113268357): histone deacetylase 1 isoform X2 [K06067; EC 3.5.1.98]
IRS2 (113251536): insulin receptor substrate 2 [K07187]
PRKAA2 (113254619): 5'-AMP-activated protein kinase catalytic subunit alpha-2 [K07198; EC 2.7.11.31]
PRKAA1 (113260929): 5'-AMP-activated protein kinase catalytic subunit alpha-1 isoform X1 [K07198; EC 2.7.11.31]
PRKAB2 (113247754): 5'-AMP-activated protein kinase subunit beta-2 isoform X2 [K07199]
PRKAB1 (113267029): 5'-AMP-activated protein kinase subunit beta-1 [K07199]
PRKAG2 (113241494): 5'-AMP-activated protein kinase subunit gamma-2 isoform X7 [K07200]
PRKAG3 (113250445): 5'-AMP-activated protein kinase subunit gamma-3 isoform X1 [K07200]
PRKAG1 (113257659): 5'-AMP-activated protein kinase subunit gamma-1 isoform X2 [K07200]
FOXO1 (113251282): forkhead box protein O1 [K07201]
MTOR (113270510): serine/threonine-protein kinase mTOR [K07203; EC 2.7.11.1]
RPTOR (113244532): regulatory-associated protein of mTOR isoform X1 [K07204]
KRAS (113257792): GTPase KRas isoform X1 [K07827]
NRAS (113244394): GTPase NRas isoform X2 [K07828]
FOXA2 (113246774): hepatocyte nuclear factor 3-beta isoform X1 [K08035]
ADCY1 (113257705): adenylate cyclase type 1 [K08041; EC 4.6.1.1]
ADCY2 (113260807): adenylate cyclase type 2 [K08042; EC 4.6.1.1]
ADCY3 (113270586): adenylate cyclase type 3 [K08043; EC 4.6.1.1]
ADCY4 (113246056): adenylate cyclase type 4 isoform X1 [K08044; EC 4.6.1.1]
ADCY5 (113252326): adenylate cyclase type 5 [K08045; EC 4.6.1.1]
ADCY6 (113257671): adenylate cyclase type 6 isoform X1 [K08046; EC 4.6.1.1]
ADCY7 (113252223): adenylate cyclase type 7 isoform X1 [K08047; EC 4.6.1.1]
ADCY8 (113252717): adenylate cyclase type 8 [K08048; EC 4.6.1.1]
ADCY9 (113270857): adenylate cyclase type 9 [K08049; EC 4.6.1.1]
ATG5 (113264784): autophagy protein 5 isoform X1 [K08339]
FOXO3 (113264764): forkhead box protein O3 isoform X1 [K09408]
CRYAB (113260065): alpha-crystallin B chain [K09542]
SIRT1 (113259105): NAD-dependent protein deacetylase sirtuin-1 isoform X1 [K11411; EC 2.3.1.286]
IRS1 (113250390): insulin receptor substrate 1 [K16172]
AKT1S1 (113243278): proline-rich AKT1 substrate 1 isoform X1 [K16184]
113267858: insulin receptor substrate 3 [K17445]
IRS4 (113241174): insulin receptor substrate 4 [K17446]
EIF4EBP2 (113259142): eukaryotic translation initiation factor 4E-binding protein 2 [K18644]
